23S rRNA modification in Thiothrix subterranea Ku-5

Genome GCF_016772315.1 (Gammaproteobacteria); 8 of 12 orthologous groups present.

- RlmE, 23S rRNA U2552 (ribose-2'-O)-methylase RlmE/FtsJ (COG0293; EC 2.1.1.166): HMY34_RS03635 (WP_202717946.1, 206 aa)
- RlmH, 23S rRNA pseudoU1915 N3-methylase RlmH (COG1576; EC 2.1.1.177): HMY34_RS17595 (WP_202716730.1, 157 aa)
- RlmJ, 23S rRNA A2030 N6-methylase RlmJ (COG2961; EC 2.1.1.266): HMY34_RS05800 (WP_202718344.1, 286 aa)
- RlmK, 23S rRNA G2069 N7-methylase RlmK or C1962 C5-methylase RlmI (COG1092; EC 2.1.1.264): HMY34_RS08075 (WP_202718741.1, 287 aa), HMY34_RS19620 (WP_228287931.1, 713 aa)
- RlmL, 23S rRNA G2445 N2-methylase RlmL (COG0116; EC 2.1.1.173): HMY34_RS19620 (WP_228287931.1, 713 aa)
- RlmN, 23S rRNA A2503 and tRNA A37 adenine C2-methylase RlmN (COG0820; EC 2.1.1.192): HMY34_RS02455 (WP_202717738.1, 368 aa)
- RlhA, 23S rRNA C2501 and tRNA U34 5'-hydroxylation protein RlhA/YrrN/YrrO (COG0826): HMY34_RS11115 (WP_202715563.1, 451 aa)
- RluA, 23S rRNA- or tRNA-specific pseudouridine synthase RluA (COG0564; EC 5.4.99.28;EC 5.4.99.29): HMY34_RS01275 (WP_202717366.1, 218 aa), HMY34_RS02610 (WP_202717765.1, 320 aa), HMY34_RS07435 (WP_202718624.1, 245 aa), HMY34_RS17260 (WP_202716672.1, 318 aa)
Not found in this genome: RlmF (COG3129), RlmM (COG2933), MrnC (COG1939), YhaM (COG3481)
